EMBL GEMs Granulicella pectinivorans DSM 21001: Membrane Metabolism
Organism: Granulicella pectinivorans DSM 21001
10 reactions and 1 gene.
The model file names no subsystems; reactions are grouped by the subsystem or pathway that their identifiers have in BiGG, VMH, KEGG or MetaCyc, so a group may be only a fragment of its pathway.

1. FASm220
   3 H+ + (S)-Methylmalonyl-CoA + 2 Nicotinamide adenine dinucleotide phosphate - reduced + Arachidic acid -> CO2 + Coenzyme A + H2O + 2 Nicotinamide adenine dinucleotide phosphate + Methyl behenic acid  (cytosol)
   Genes: WP_089843128.1

2. FASm240
   3 H+ + (S)-Methylmalonyl-CoA + 2 Nicotinamide adenine dinucleotide phosphate - reduced + Methyl behenic acid -> CO2 + Coenzyme A + H2O + 2 Nicotinamide adenine dinucleotide phosphate + Dimethyl lignoceric acid  (cytosol)
   Genes: WP_089843128.1

3. FASm260
   3 H+ + (S)-Methylmalonyl-CoA + 2 Nicotinamide adenine dinucleotide phosphate - reduced + Dimethyl lignoceric acid -> CO2 + Coenzyme A + H2O + 2 Nicotinamide adenine dinucleotide phosphate + Tri-methyl hexacosanoate  (cytosol)
   Genes: WP_089843128.1

4. FASm280
   3 H+ + (S)-Methylmalonyl-CoA + 2 Nicotinamide adenine dinucleotide phosphate - reduced + Tri-methyl hexacosanoate -> CO2 + Coenzyme A + H2O + 2 Nicotinamide adenine dinucleotide phosphate + Tetra-methyl octacosanoate  (cytosol)
   Genes: WP_089843128.1

5. PDIMAS
   2 H+ + 2 Tetra-methyl octacosanoate + Phthiocerol A -> 2 H2O + Phthiocerol dimycocerosate A (Mtb)  (cytosol)

6. GGLUCT2
   5 L Glutamyl L alanine -> L-Alanine + 5-Oxoproline  (cytosol)

7. PREPTHS
   14 H+ + 2 Malonyl-CoA + 2 (S)-Methylmalonyl-CoA + 10 Nicotinamide adenine dinucleotide phosphate - reduced + Eicosanoyl-ACP (n-C20:0) -> 2 CO2 + 4 Coenzyme A + 5 H2O + 10 Nicotinamide adenine dinucleotide phosphate + Phthiocerol precursor bound ACP  (cytosol)

8. PREPHACPH
   H2O + Phthiocerol precursor bound ACP -> Acyl carrier protein + H+ + Phthiocerol precursor  (cytosol)

9. PHTHDLS
   H+ + Phthiocerol precursor -> CO2 + Phthiodolone  (cytosol)

10. PHTHS
   S-Adenosyl-L-methionine + Nicotinamide adenine dinucleotide phosphate - reduced + Phthiodolone -> S-Adenosyl-L-homocysteine + Nicotinamide adenine dinucleotide phosphate + Phthiocerol A  (cytosol)